Dafachronic acid biosynthesis in Ascaris lumbricoides

Class: Steroid hormone biosynthesis. Proteins placed by automatic annotation (unreviewed entries).

Member: cholesterol 7-desaturase (EC 1.14.19.21). Genes: A0A0M3IFP9
  cholesterol + NADPH + O2 + H(+) = 7-dehydrocholesterol + NADP(+) + 2 H2O [RHEA:45024]
  cholesterol + NADH + O2 + H(+) = 7-dehydrocholesterol + NAD(+) + 2 H2O [RHEA:51644]
